Pathway: O-Antigen nucleotide sugar biosynthesis - Acyrthosiphon pisum (pea aphid)
KEGG pathway api00541
Organism: Acyrthosiphon pisum (pea aphid) (Eukaryotes > Animals > Insects > other Insecta)
The steps and any description are KEGG's general ones. This genome's genes are matched to them by orthology.
Class: Metabolism > Glycan biosynthesis and metabolism

[GDP-L-Fuc biosynthesis, GDP-Man => GDP-L-Fuc (module M01016, complete in this genome)]
Step 1: GDP-mannose => GDP-4-dehydro-6-deoxy-D-mannose. GDP-mannose <=> GDP-4-dehydro-6-deoxy-D-mannose + H2O (R00888, EC 4.2.1.47). Catalysed by GDPmannose 4,6-dehydratase: 100163729, 100168839.
Step 2: GDP-4-dehydro-6-deoxy-D-mannose => GDP-L-fucose. GDP-L-fucose + NADP+ <=> GDP-4-dehydro-6-deoxy-D-mannose + NADPH + H+ (R05692, EC 1.1.1.271). Catalysed by GDP-L-fucose synthase: Gmer (100166652).

[Further reactions]
- UDP-glucose => UDP-glucuronate. UDP-glucose + H2O + 2 NAD+ <=> UDP-glucuronate + 2 NADH + 2 H+ (R00286, EC 1.1.1.22). Catalysed by UDPglucose 6-dehydrogenase: sgl (100166877).
- N-Acetyl-D-mannosamine 6-phosphate <=> N-Acetylneuraminate 9-phosphate. N-Acetylneuraminate 9-phosphate + Orthophosphate <=> N-Acetyl-D-mannosamine 6-phosphate + Phosphoenolpyruvate + H2O (R04435, EC 2.5.1.56, 2.5.1.57). Catalysed by sialic acid synthase: 100166349.
- N-Acetylneuraminate <=> CMP-N-acetylneuraminate. CTP + N-Acetylneuraminate <=> Diphosphate + CMP-N-acetylneuraminate (R01117, EC 2.7.7.43). Catalysed by N-acylneuraminate/3-deoxy-D-glycero-D-galacto-nononate cytidylyltransferase: Csas (100161457).
- D-Mannose 6-phosphate => 3-Deoxy-D-glycero-D-galacto-non-2-ulopyranosonate 9-phosphate. Phosphoenolpyruvate + D-Mannose 6-phosphate + H2O <=> 3-Deoxy-D-glycero-D-galacto-non-2-ulopyranosonate 9-phosphate + Orthophosphate (R11439, EC 2.5.1.132). Catalysed by sialic acid synthase: 100166349.
- 3-Deoxy-D-glycero-D-galacto-non-2-ulopyranosonate => CMP-3-deoxy-D-glycero-D-galacto-non-2-ulopyranosonate. CTP + 3-Deoxy-D-glycero-D-galacto-non-2-ulopyranosonate <=> Diphosphate + CMP-3-deoxy-D-glycero-D-galacto-non-2-ulopyranosonate (R11441, EC 2.7.7.92). Catalysed by N-acylneuraminate/3-deoxy-D-glycero-D-galacto-nononate cytidylyltransferase: Csas.
- D-Mannose 1-phosphate <=> GDP-mannose. GTP + D-Mannose 1-phosphate <=> Diphosphate + GDP-mannose (R00885, EC 2.7.7.13). Catalysed by mannose-1-phosphate guanylyltransferase: Gmppb (100164461), Gmppa (100169009).
- N-Glycoloyl-neuraminate <=> CMP-N-glycoloylneuraminate. CTP + N-Glycoloyl-neuraminate <=> Diphosphate + CMP-N-glycoloylneuraminate (R04215, EC 2.7.7.43). Catalysed by N-acylneuraminate/3-deoxy-D-glycero-D-galacto-nononate cytidylyltransferase: Csas.
- Ferricytochrome b5 => Ferrocytochrome b5. NADH + 2 Ferricytochrome b5 <=> NAD+ + 2 Ferrocytochrome b5 + H+ (R00100, EC 1.6.2.2). Catalysed by cytochrome-b5 reductase: 100159205, 100161524, 100167071.
- D-Glucose 1-phosphate <=> UDP-glucose. UTP + D-Glucose 1-phosphate <=> Diphosphate + UDP-glucose (R00289, EC 2.7.7.9). Catalysed by UTP--glucose-1-phosphate uridylyltransferase: UGP (100160720), 100166544.
- N-Acetyl-alpha-D-glucosamine 1-phosphate => UDP-N-acetyl-alpha-D-glucosamine. UTP + N-Acetyl-alpha-D-glucosamine 1-phosphate <=> Diphosphate + UDP-N-acetyl-alpha-D-glucosamine (R00416, EC 2.7.7.23). Catalysed by UDP-N-acetylglucosamine/UDP-N-acetylgalactosamine diphosphorylase: mmy (100163539).

[Modules complete in this genome]
- GDP-L-Fuc biosynthesis, GDP-Man => GDP-L-Fuc (M01016)
